One subsystem of EMBL GEMs Caloramator proteoclasticus DSM 10124, a genome-scale metabolic model of Caloramator proteoclasticus DSM 10124: 4 reactions and 6 genes.
The model file names no subsystems; reactions are grouped by the subsystem or pathway that their identifiers have in BiGG, VMH, KEGG or MetaCyc, so a group may be only a fragment of its pathway.

- H2O + O-Phospho-L-serine → Phosphate + L-Serine in the cytosol. Phosphoserine phosphatase (L-serine) (EC 3.1.3.3), encoded by WP_084106748.1.
- L-Serine + 5,6,7,8-Tetrahydrofolate ⇌ Glycine + H2O + 5,10-Methylenetetrahydrofolate in the cytosol. Glycine hydroxymethyltransferase, reversible (EC 2.1.2.1), encoded by WP_073248433.1.
- L-Serine → Ammonium + Pyruvate in the cytosol. L-serine deaminase (EC 4.3.1.19), encoded by WP_027308989.1 or WP_035166206.1 or (WP_027308398.1 and WP_073248295.1).
- NAD+ + L-Threonine → L-2-Amino-3-oxobutanoate + H+ + NADH in the cytosol. L-threonine dehydrogenase (EC 1.1.1.103), no gene assigned.

Subsystem: Glycine and Serine Metabolism